Organism: Zea mays M162W
Source: MaizeGDB_E2P2_M162W E2P2 pathway table (computationally predicted pathway/genome database)

Steps:
1. chorismate => prephenate (EC 5.4.99.5)
   enzyme: chorismate mutase, encoded by Zm00033ab161190, Zm00033ab163980, Zm00033ab189840, Zm00033ab247710, Zm00033ab391980, Zm00033ab391990
2. prephenate + L-glutamate <=> L-arogenate + 2-oxoglutarate (EC 2.6.1.79)
   no enzyme is linked to this step in the database
3. L-arogenate + NADP+ => L-tyrosine + CO2 + NADPH (EC 1.3.1.78)
   enzyme: arogenate dehydrogenase (NADP(+)), encoded by Zm00033ab405810

Genes (7): Zm00033ab161190, Zm00033ab163980, Zm00033ab189840, Zm00033ab247710, Zm00033ab391980, Zm00033ab391990, Zm00033ab405810

Pathway name: L-tyrosine biosynthesis II

Identifier: PWY-3461
Synonyms: pretyrosine pathway
Pathway class: L-tyrosine Biosynthesis
Linked pathways: chorismate -> chorismate biosynthesis I
Evidence in the reference record: computational

Summary (from the reference record of this pathway):
The three aromatic amino acids, tryptophan, tyrosine, and phenylalanine, derived from the common precursor chorismate, are not only constituents of proteins but also precursors of many secondary metabolites found in plants. There are two possible routes to synthesize tyrosine from the intermediate prephenate: via arogenate by the activity of prephenate aminotransferase or via p-hydroxyphenylpyruvate by the activity of prephenate dehydrogenase. The p-hydroxyphenylpyruvate route has been confirmed in many microorganisms including E.coli and yeast. However, compiling evidence suggests that many plants employ the arogenate route. The alternative p-hydroxyphenylpyruvate route cannot be completely ruled out for plants based on the facts: 1) early studies detected prephenate dehydrogenase activity in mung bean shoots[PMID 4379953], 2) the Arabidopsis arogenate dehydrogenase TyrAAT2 presents a weak prephenate dehydrogenase activity[PMID 12354106], even though the high Km for prephenate and low specific activity of prephenate dehydrogenase reaction indicates the reaction is unlikely physiologically significant. The two alternative routes have been reported co-exist in many other microorganisms. Arogenate is the branch-point and the immediate precursor for the synthesis of both tyrosine and phenylalanine. Arogenate dehydrogenase is the key enzyme channeling arogenate towards tyrosine synthesis. Its activity is strongly feedback inhibited by tyrosine. The Arabidopsis arogenate dehydrogenase is strictly NADP-dependent, whereas the maize enzyme is strictly NAD-dependent[PMID 12354106].
